L-isoleucine biosynthesis in Salimicrobium halophilum

Class: Amino-acid biosynthesis. Proteins placed by automatic annotation (unreviewed entries).

Sub-pathway: 2-oxobutanoate from L-threonine
Step 1 of 1: threonine ammonia-lyase (EC 4.3.1.19). Genes: ilvA (SAMN04490247_1713, A0A1G8T6U3)
  L-threonine = 2-oxobutanoate + NH4(+) [RHEA:22108]

Sub-pathway: L-isoleucine from 2-oxobutanoate
Step 1 of 4: acetolactate synthase (EC 2.2.1.6). Genes: SAMN04490247_1097 (A0A1G8RKJ8), SAMN04490247_1098 (A0A1G8RL27)
  2 pyruvate + H(+) = (2S)-2-acetolactate + CO2 [RHEA:25249]
Step 2 of 4: ketol-acid reductoisomerase (NADP(+)) (EC 1.1.1.86); ketol-acid reductoisomerase [NAD(P)(+)] (EC 1.1.1.383). Genes: ilvC (SAMN04490247_1099, A0A1G8RMB2)
  (2R)-2,3-dihydroxy-3-methylbutanoate + NADP(+) = (2S)-2-acetolactate + NADPH + H(+) [RHEA:22068]
  (2R,3R)-2,3-dihydroxy-3-methylpentanoate + NADP(+) = (S)-2-ethyl-2-hydroxy-3-oxobutanoate + NADPH + H(+) [RHEA:13493]
Step 3 of 4: dihydroxy-acid dehydratase (EC 4.2.1.9). Genes: ilvD (SAMN04490247_2552, A0A1G8V7P7)
  (2R,3R)-2,3-dihydroxy-3-methylpentanoate = (S)-3-methyl-2-oxopentanoate + H2O [RHEA:27694]
  (2R)-2,3-dihydroxy-3-methylbutanoate = 3-methyl-2-oxobutanoate + H2O [RHEA:24809]
Step 4 of 4: branched-chain-amino-acid transaminase (EC 2.6.1.42). Genes: SAMN04490247_1080 (A0A1G8RJW8), ilvE (SAMN04490247_1096, A0A1G8RKY1)
  L-leucine + 2-oxoglutarate = 4-methyl-2-oxopentanoate + L-glutamate [RHEA:18321]
  L-valine + 2-oxoglutarate = 3-methyl-2-oxobutanoate + L-glutamate [RHEA:24813]
  L-isoleucine + 2-oxoglutarate = (S)-3-methyl-2-oxopentanoate + L-glutamate [RHEA:24801]
